Organism: Utricularia gibba
Source: PlantRegMap
Method: promoter motif matches that lie in conserved elements or pass the FunTFBS conservation filter

Targets with a functional binding site (FunTFBS) (14):
Scf00004.g868, Scf00812.g21954, Scf00118.g9380, Scf00095.g8187, Scf00309.g15209, Scf00299.g14979, Scf00026.g3419, Scf00366.g16358, Scf00567.g19547, Scf00370.g16413, Scf00641.g20359, Scf00318.g15370, Scf00003.g641, Scf00812.g21955

Targets with a motif in a conserved element (58):
Scf00006.g1185, Scf00006.g1186, Scf00007.g1209, Scf00017.g2499, Scf00018.g2533, Scf00019.g2681, Scf00024.g3168, Scf00028.g3600, Scf00033.g4033, Scf00054.g5730, Scf00064.g6488, Scf00075.g7062, Scf00076.g7088, Scf00095.g8191, Scf00097.g8317, Scf00106.g8757, Scf00106.g8758, Scf00117.g9323, Scf00128.g9817, Scf00147.g10535, Scf00151.g10686, Scf00161.g11087, Scf00185.g11826, Scf00188.g11914, Scf00194.g12139,
Scf00214.g12807, Scf00238.g13515, Scf00281.g14559, Scf00347.g15966, Scf00359.g16231, Scf00376.g16539, Scf00381.g16659, Scf00381.g16660, Scf00400.g17007, Scf00422.g17407, Scf00422.g17408, Scf00462.g18096, Scf00497.g18634, Scf00497.g18635, Scf00528.g19044, Scf00554.g19389, Scf00570.g19591, Scf00670.g20669, Scf00680.g20747, Scf00698.g20918, Scf00706.g21006, Scf00711.g21046, Scf00775.g21648, Scf00785.g21737, Scf00837.g22122,
Scf00888.g22501, Scf00908.g22644, Scf00979.g23084, Scf01034.g23383, Scf01044.g23431, Scf01057.g23495, Scf01155.g23978, Scf01240.g24273

Regulon: Scf00095.g8192 targets
